Pathway: Pinene, camphor and geraniol degradation - Halalkalibacterium halodurans
KEGG pathway bha00907
Organism: Halalkalibacterium halodurans (Prokaryotes > Bacteria > Bacilli > Halalkalibacterium)
Genes are placed on KEGG's reference pathway by orthology. The organism may not use every step.
Class: Metabolism > Metabolism of terpenoids and polyketides

[Reactions]
  3-Hydroxy-3-(4-methylpent-3-en-1-yl)glutaryl-CoA => 7-Methyl-3-oxo-6-octenoyl-CoA. 3-Hydroxy-3-(4-methylpent-3-en-1-yl)glutaryl-CoA <=> 7-Methyl-3-oxo-6-octenoyl-CoA + Acetate (R08090, EC 4.1.3.4). Catalysed by hydroxymethylglutaryl-CoA lyase: BH1134.
  7-Methyl-3-oxo-6-octenoyl-CoA => 5-Methylhex-4-enoyl-CoA. 7-Methyl-3-oxo-6-octenoyl-CoA + CoA <=> 5-Methylhex-4-enoyl-CoA + Acetyl-CoA (R08091, EC 2.3.1.16). Catalysed by acetyl-CoA acyltransferase: BH3487.
  (2E)-5-Methylhexa-2,4-dienoyl-CoA => 3-Hydroxy-5-methylhex-4-enoyl-CoA. (2E)-5-Methylhexa-2,4-dienoyl-CoA + H2O <=> 3-Hydroxy-5-methylhex-4-enoyl-CoA (R08093, EC 4.2.1.17). Catalysed by enoyl-CoA hydratase: BH0201.
  5-Methyl-3-oxo-4-hexenoyl-CoA => 3-Methylcrotonyl-CoA. 5-Methyl-3-oxo-4-hexenoyl-CoA + CoA <=> 3-Methylcrotonyl-CoA + Acetyl-CoA (R08095, EC 2.3.1.16). Catalysed by acetyl-CoA acyltransferase: BH3487.
  cis-2-Methyl-5-isopropylhexa-2,5-dienoyl-CoA => 3-Hydroxy-2,6-dimethyl-5-methylene-heptanoyl-CoA. cis-2-Methyl-5-isopropylhexa-2,5-dienoyl-CoA + H2O <=> 3-Hydroxy-2,6-dimethyl-5-methylene-heptanoyl-CoA (R06411, EC 4.2.1.17). Catalysed by enoyl-CoA hydratase: BH0201.
  trans-2-Methyl-5-isopropylhexa-2,5-dienoyl-CoA => 3-Hydroxy-2,6-dimethyl-5-methylene-heptanoyl-CoA. trans-2-Methyl-5-isopropylhexa-2,5-dienoyl-CoA + H2O <=> 3-Hydroxy-2,6-dimethyl-5-methylene-heptanoyl-CoA (R06412, EC 4.2.1.17). Catalysed by enoyl-CoA hydratase: BH0201.
